choline biosynthesis III

Organism: Boechera stricta
Source: BstrictaCyc enzyme list, placed on PMN pathways by enzyme name (computationally predicted pathway/genome database)

Reactions in order:
1. H+ + phosphocholine + CTP => CDP-choline + diphosphate (EC 2.7.7.15; 2.7.7.15-RXN)
   enzyme: CTP:phosphocholine cytidylyltransferase, encoded by Bostr.24561s0001, Bostr.18813s0002, Bostr.0597s0147
2. a 1,2-diacyl-sn-glycerol + CDP-choline => a phosphatidylcholine + CMP + H+ (EC 2.7.8.2; RXN-5781)
   enzyme: diacylglycerol cholinephosphotransferase, encoded by Bostr.0556s0226, Bostr.13671s0100
3. a phosphatidylcholine + H2O => a phosphatidate + choline + H+ (EC 3.1.4.4; PHOSCHOL-RXN)
   enzyme: phosphatidylcholine cholineesterase, encoded by Bostr.7867s1444, Bostr.2570s0113, Bostr.25993s0576, Bostr.28625s0014, Bostr.28625s0117, Bostr.29827s0279, Bostr.25463s0140, Bostr.7128s0041, Bostr.0124s0047, Bostr.21713s0001, Bostr.21713s0002

Genes (16): Bostr.24561s0001, Bostr.18813s0002, Bostr.0597s0147, Bostr.0556s0226, Bostr.13671s0100, Bostr.7867s1444, Bostr.2570s0113, Bostr.25993s0576, Bostr.28625s0014, Bostr.28625s0117, Bostr.29827s0279, Bostr.25463s0140, Bostr.7128s0041, Bostr.0124s0047, Bostr.21713s0001, Bostr.21713s0002

Identifier: PWY-3561
Pathway class: Choline Biosynthesis
Part of: superpathway of choline biosynthesis
Evidence in the reference record: computational

Summary (from the reference record of this pathway):
General information: Choline is a fundamental metabolite in plants because of its contribution to the synthesis of the membrane phospholipid phosphatidylcholine, which accounts for 40 to 60% of lipids in non-plastid plant membranes [PMID 12215503]. Choline is also a precursor for the formation of glycine betaine (glycine betaine biosynthesis III (plants)) in certain plants such as spinach, where this osmoprotectant is accumulated and confers also tolerance to salinity, drought, and other environmental stresses. In addition choline has been recognized as an essential nutrient for humans [PMID 11481443]. The choline biosynthetic pathway enables plants to decouple choline synthesis from lipid metabolism (Kennedy pathway - diacylglycerol and triacylglycerol biosynthesis) and provides them with the metabolic flexibility to adapt to environmental conditions where large and variable amounts of choline are beneficial for survival [PMID 11461929]. Pathway information: The first step in choline biosynthesis is the direct decarboxylation of serine to ethanolamine [PMID 11461929], which is catalyzed by a serine decarboxylase unique to plants [PMID 14634155]. Ethanolamine is widely recognized as the entrance compound to choline biosynthesis. The pathway variant displayed (nucleotide pathway) represents the biosynthetic route as found in diverse plant families. The synthesis of choline from ethanolamine may take place at three parallel pathways, where three consecutive N-methylation steps are carried out either on free-bases, phospho-bases [PMID 10799484], phosphatidyl-bases [PMID 11481443] or a mixture of the latter. The synthesis of intermediates on both the phospho-base and phosphatidyl-base level includes the nucleotide pathway via CDP-phosphoaminoalcohol and the methylation pathway. However, it has been pointed out that the synthesis of phosphatidylethanolamine and phosphatidylcholine is characterized by a high degree of interaction and furcation on the various levels of arising intermediates. Consequently, it has been assumed that the reactions embedded in the nucleotide and methylation pathways may be two characteristics of one overall phosphoaminoalcohol pathway for the formation of phosphatidylcholine in plants. The release of choline from the different pathway levels is also species-specific. Phosphocholine can either be directly dephosphorylated to release choline as observed in spinach [PMID 12232019] or incorporated into phosphatidylcholine with the subsequent release of choline, as in tobacco [PMID 10806254]. The latter reaction has been shown to be specifically catalyzed by phospholipase D (phospholipases) in castor bean [PMID 8051126]. Although a well-defined physiological role of phospholipase D (PLD) still await further research, progress has been made to assign some members of the heterogeneous family of PLD's to distinct cellular functions. The remaining enzymes involved in this pathway, phosphoaminoalcohol cytidylyltransferase and CDP-aminoalcohol phosphotransferase, cover a broader spectrum of substrates. This may be beneficial to process the heterogeneous mixture of possible substrates but it also indicates that the pathway flux is probably controlled more upstream.
